Phenylalanine, tyrosine and tryptophan biosynthesis in Anaerotruncus sp. AT3 (metagenomic species pangenome msp_0297)
Subsystem of Gut microbiome atlas model msp_0297, a genome-scale metabolic model of Anaerotruncus sp. AT3 (metagenomic species pangenome msp_0297). It holds 10 reactions.
The model file names no subsystems; reactions are grouped by the subsystem or pathway that their identifiers have in BiGG, VMH, KEGG or MetaCyc, so a group may be only a fragment of its pathway.

1. L-Serine hydro-lyase (adding indoleglycerol-phosphate), EC 4.2.1.20
   L-Serine + indol => H2O + L-Tryptophan  (cytosol)

2. Phosphoenolpyruvate:D-erythrose-4-phosphate, EC 2.5.1.54, 4.1.2.15
   H2O + Phosphoenolpyruvate + D-Erythrose4-phosphate => Phosphate + H+ + DAHP  (cytosol)

3. 2-Dehydro-3-deoxy-D-arabino-heptonate 7-phosphate phosphate-lyase, EC 4.2.3.4, 4.6.1.3
   DAHP => Phosphate + H+ + 5-Dehydroquinate  (cytosol)

4. 3-Dehydroquinate hydro-lyase, EC 4.2.1.10
   5-Dehydroquinate => H2O + 3-Dehydroshikimate  (cytosol)

5. (1S,2R)-1-C-(indol-3-yl)glycerol 3-phosphate, EC 4.1.2.8, 4.2.1.20
   Glyceraldehyde3-phosphate + indol => Indoleglycerol phosphate  (cytosol)

6. ATP:shikimate 3-phosphotransferase, EC 2.7.1.71
   ATP + Shikimate => ADP + 3-phosphoshikimate  (cytosol)

7. Phosphoenolpyruvate:3-phosphoshikimate, EC 2.5.1.19
   Phosphoenolpyruvate + 3-phosphoshikimate <=> Phosphate + H+ + 5-O--1-Carboxyvinyl-3-phosphoshikimate  (cytosol)

8. 5-O-(1-Carboxyvinyl)-3-phosphoshikimate phosphate-lyase, EC 4.2.3.5
   5-O--1-Carboxyvinyl-3-phosphoshikimate => Phosphate + H+ + Chorismate  (cytosol)

9. Chorismate pyruvatemutase, EC 5.4.99.5
   Chorismate => Prephenate  (cytosol)

10. Prephenate:NAD+ oxidoreductase(decarboxylating), EC 1.3.1.12, 1.3.1.43, 1.3.1.52
   NAD + Prephenate => NADH + CO2 + p-hydroxyphenylpyruvate  (cytosol)